Pathway: Carbapenem biosynthesis - Bifidobacterium coryneforme
KEGG pathway bcor00332
Organism: Bifidobacterium coryneforme (Prokaryotes > Bacteria > Actinomycetota > Bifidobacterium)
Projected from a reference pathway through KEGG orthologs, so not all of it need apply to this organism.
Class: Metabolism > Biosynthesis of other secondary metabolites

Reactions
  L-Glutamate => L-Glutamyl 5-phosphate. ATP + L-Glutamate <=> ADP + L-Glutamyl 5-phosphate (R00239, EC 2.7.2.11). Catalysed by glutamate 5-kinase: BCOR_1241.
  L-Glutamyl 5-phosphate => L-Glutamate 5-semialdehyde. L-Glutamate 5-semialdehyde + Orthophosphate + NADP+ <=> L-Glutamyl 5-phosphate + NADPH + H+ (R03313, EC 1.2.1.41). Catalysed by glutamate-5-semialdehyde dehydrogenase: BCOR_0587.
